FMN biosynthesis in Cohnella lupini

Class: Cofactor biosynthesis. Proteins placed by automatic annotation (unreviewed entries).

Sub-pathway: FMN from riboflavin (ATP route)
Step 1 of 1: riboflavin kinase (EC 2.7.1.26); FAD synthase (EC 2.7.7.2). Genes: DFP95_101574 (A0A3D9IYB0)
  riboflavin + ATP = FMN + ADP + H(+) [RHEA:14357]
  FMN + ATP + H(+) = FAD + diphosphate [RHEA:17237]
